One subsystem of EMBL GEMs Massilimaliae massiliensis Marseille P2963, a genome-scale metabolic model of Massilimaliae massiliensis Marseille P2963: 4 reactions and 3 genes.
The model file names no subsystems; reactions are grouped by the subsystem or pathway that their identifiers have in BiGG, VMH, KEGG or MetaCyc, so a group may be only a fragment of its pathway.

- L-Arabinose + H+ + NADPH <-> NADP+ + L Arabinitol in the cytosol. Arabinose reductase (EC 1.1.1.2, 1.1.1.21), encoded by WP_077532694.1 or WP_077533342.1.
- 3 H2O + Alpha L Arabinan -> 3 L-Arabinose in the extracellular space. Alpha N arabinofuranosidase, encoded by WP_077533804.1.
- 2-Methylcitrate <-> Methylisocitrate in the cytosol. Methyl cis aconitase, no gene assigned.
- FAD + D-Sorbitol <-> FADH2 + L Sorbose in the cytosol. D sorbitol dehydrogenase (EC 1.1.99.21), no gene assigned.

Subsystem: Carbohydrates and related molecules